Organism: Corynebacterium doosanense CAU 212 = DSM 45436. Proteins placed by automatic annotation (unreviewed entries).

Other members. Genes: pafA (CDOO_07310, A0A097IG13), pup (CDOO_07315, A0A097IG21)

Pathway: proteasomal Pup-dependent pathway (protein degradation) in Corynebacterium doosanense CAU 212 = DSM 45436.
